Pathway: Purine metabolism - Diospyros lotus (date-plum)
KEGG pathway dlt00230
Organism: Diospyros lotus (date-plum) (Eukaryotes > Plants > Eudicots > Ebony family)
Projected from a reference pathway through KEGG orthologs, so not all of it need apply to this organism.
Only part of this genome's gene assignments is listed here.
Class: Metabolism > Nucleotide metabolism

De novo purine biosynthesis, PRPP + glutamine => IMP (module M00048, complete in this genome)
Step 1: 5-Phospho-alpha-D-ribose 1-diphosphate + L-Glutamine => 5-Phosphoribosylamine. 5-Phosphoribosylamine + Diphosphate + L-Glutamate <=> L-Glutamine + 5-Phospho-alpha-D-ribose 1-diphosphate + H2O (R01072, EC 2.4.2.14). Catalysed by amidophosphoribosyltransferase: 127801511, 127810100.
Step 2: 5-Phosphoribosylamine => 5'-Phosphoribosylglycinamide. ATP + 5-Phosphoribosylamine + Glycine <=> ADP + Orthophosphate + 5'-Phosphoribosylglycinamide (R04144, EC 6.3.4.13). Catalysed by phosphoribosylamine---glycine ligase: 127801686.
Step 3: 5'-Phosphoribosylglycinamide => 5'-Phosphoribosyl-N-formylglycinamide. 10-Formyltetrahydrofolate + 5'-Phosphoribosylglycinamide <=> Tetrahydrofolate + 5'-Phosphoribosyl-N-formylglycinamide (R04325, EC 2.1.2.2). Catalysed by phosphoribosylglycinamide formyltransferase: 127795561.
Step 4: 5'-Phosphoribosyl-N-formylglycinamide => 2-(Formamido)-N1-(5'-phosphoribosyl)acetamidine. ATP + 5'-Phosphoribosyl-N-formylglycinamide + L-Glutamine + H2O <=> ADP + Orthophosphate + 2-(Formamido)-N1-(5'-phosphoribosyl)acetamidine + L-Glutamate (R04463, EC 6.3.5.3). Catalysed by phosphoribosylformylglycinamidine synthase: 127799793.
Step 5: 2-(Formamido)-N1-(5'-phosphoribosyl)acetamidine => Aminoimidazole ribotide. Reaction R04208.
Step 6: Aminoimidazole ribotide => 5-Carboxyamino-1-(5-phospho-D-ribosyl)imidazole. Reaction R07404.
Step 7: 5-Carboxyamino-1-(5-phospho-D-ribosyl)imidazole <=> 1-(5-Phospho-D-ribosyl)-5-amino-4-imidazolecarboxylate. Reaction R07405.
* Alternative to steps 6-7: Aminoimidazole ribotide <=> 1-(5-Phospho-D-ribosyl)-5-amino-4-imidazolecarboxylate. 1-(5-Phospho-D-ribosyl)-5-amino-4-imidazolecarboxylate <=> Aminoimidazole ribotide + CO2 (R04209, EC 4.1.1.21). Catalysed by phosphoribosylaminoimidazole carboxylase: 127798224.
Step 8: 1-(5-Phospho-D-ribosyl)-5-amino-4-imidazolecarboxylate <=> 1-(5'-Phosphoribosyl)-5-amino-4-(N-succinocarboxamide)-imidazole. ATP + 1-(5-Phospho-D-ribosyl)-5-amino-4-imidazolecarboxylate + L-Aspartate <=> ADP + Orthophosphate + 1-(5'-Phosphoribosyl)-5-amino-4-(N-succinocarboxamide)-imidazole (R04591, EC 6.3.2.6). Catalysed by phosphoribosylaminoimidazole-succinocarboxamide synthase: 127800245.
Step 9: 1-(5'-Phosphoribosyl)-5-amino-4-(N-succinocarboxamide)-imidazole <=> 1-(5'-Phosphoribosyl)-5-amino-4-imidazolecarboxamide. 1-(5'-Phosphoribosyl)-5-amino-4-(N-succinocarboxamide)-imidazole <=> Fumarate + 1-(5'-Phosphoribosyl)-5-amino-4-imidazolecarboxamide (R04559, EC 4.3.2.2). Catalysed by adenylosuccinate lyase: 127791748.
Step 10: 1-(5'-Phosphoribosyl)-5-amino-4-imidazolecarboxamide => 1-(5'-Phosphoribosyl)-5-formamido-4-imidazolecarboxamide. 10-Formyltetrahydrofolate + 1-(5'-Phosphoribosyl)-5-amino-4-imidazolecarboxamide <=> Tetrahydrofolate + 1-(5'-Phosphoribosyl)-5-formamido-4-imidazolecarboxamide (R04560, EC 2.1.2.3). Catalysed by phosphoribosylaminoimidazolecarboxamide formyltransferase / IMP cyclohydrolase: 127795862.
Step 11: 1-(5'-Phosphoribosyl)-5-formamido-4-imidazolecarboxamide <=> IMP. IMP + H2O <=> 1-(5'-Phosphoribosyl)-5-formamido-4-imidazolecarboxamide (R01127, EC 3.5.4.10). Catalysed by phosphoribosylaminoimidazolecarboxamide formyltransferase / IMP cyclohydrolase: 127795862.

Adenine ribonucleotide biosynthesis, IMP => ADP,ATP (module M00049, complete in this genome)
Step 1: IMP => N6-(1,2-Dicarboxyethyl)-AMP. GTP + IMP + L-Aspartate <=> GDP + Orthophosphate + N6-(1,2-Dicarboxyethyl)-AMP (R01135, EC 6.3.4.4). Catalysed by adenylosuccinate synthase: 127791176.
Step 2: N6-(1,2-Dicarboxyethyl)-AMP => AMP. N6-(1,2-Dicarboxyethyl)-AMP <=> Fumarate + AMP (R01083, EC 4.3.2.2). Catalysed by adenylosuccinate lyase: 127791748.
Step 3: AMP <=> ADP. ATP + AMP <=> 2 ADP (R00127, EC 2.7.4.3). Catalysed by adenylate kinase: 127788608, 127799929; adenylate kinase: 127796355.
Step 4: ADP <=> ATP. Reaction R00331.

Purine degradation, xanthine => urea (module M00546, partly present)
Step 1: Xanthine => Urate. Xanthine + NAD+ + H2O <=> Urate + NADH + H+ (R02103, EC 1.17.1.4). Catalysed by xanthine dehydrogenase/oxidase: 127795850. Alternatively: Xanthine + H2O + Oxygen <=> Urate + Hydrogen peroxide (R02107, EC 1.17.3.2). Catalysed by xanthine dehydrogenase/oxidase: 127795850.
Step 2: Urate => 5-Hydroxyisourate. Urate + Oxygen + H2O <=> 5-Hydroxyisourate + Hydrogen peroxide (R02106, EC 1.7.3.3). Catalysed by urate oxidase: 127797085.
Step 3: 5-Hydroxyisourate => 5-Hydroxy-2-oxo-4-ureido-2,5-dihydro-1H-imidazole-5-carboxylate. 5-Hydroxyisourate + H2O <=> 5-Hydroxy-2-oxo-4-ureido-2,5-dihydro-1H-imidazole-5-carboxylate (R06601, EC 3.5.2.17). Catalysed by 5-hydroxyisourate hydrolase / 2-oxo-4-hydroxy-4-carboxy-5-ureidoimidazoline decarboxylase: 127802312.
Step 4: 5-Hydroxy-2-oxo-4-ureido-2,5-dihydro-1H-imidazole-5-carboxylate => (S)-Allantoin. 5-Hydroxy-2-oxo-4-ureido-2,5-dihydro-1H-imidazole-5-carboxylate <=> (S)-Allantoin + CO2 (R06604, EC 4.1.1.97). Catalysed by 5-hydroxyisourate hydrolase / 2-oxo-4-hydroxy-4-carboxy-5-ureidoimidazoline decarboxylase: 127802312.
Step 5: (S)-Allantoin <=> Allantoate. (S)-Allantoin + H2O <=> Allantoate (R02425, EC 3.5.2.5). Catalysed by allantoinase: 127808963.
Step 6: Allantoate <=> Urea. Reaction R02422.

Further reactions
* IMP => Inosine. IMP + H2O <=> Inosine + Orthophosphate (R01126, EC 3.1.3.5). Catalysed by 5'/3'-nucleotidase: 127799451.
* AMP => Adenosine. AMP + H2O <=> Adenosine + Orthophosphate (R00183, EC 3.1.3.5). Catalysed by 5'/3'-nucleotidase: 127799451.
* Hypoxanthine => Xanthine. Hypoxanthine + NAD+ + H2O <=> Xanthine + NADH + H+ (R01768, EC 1.17.1.4). Catalysed by xanthine dehydrogenase/oxidase: 127795850.
* Hypoxanthine => Xanthine. Hypoxanthine + Oxygen + H2O <=> Xanthine + Hydrogen peroxide (R01769, EC 1.17.3.2). Catalysed by xanthine dehydrogenase/oxidase: 127795850.
* Xanthosine 5'-phosphate => GMP. ATP + Xanthosine 5'-phosphate + Ammonia <=> AMP + Diphosphate + GMP (R01230, EC 6.3.5.2). Catalysed by GMP synthase (glutamine-hydrolysing): 127813716.
* Xanthosine 5'-phosphate => GMP. ATP + Xanthosine 5'-phosphate + L-Glutamine + H2O <=> AMP + Diphosphate + GMP + L-Glutamate (R01231, EC 6.3.5.2). Catalysed by GMP synthase (glutamine-hydrolysing): 127813716.
* GMP => Guanosine. GMP + H2O <=> Guanosine + Orthophosphate (R01227, EC 3.1.3.5). Catalysed by 5'/3'-nucleotidase: 127799451.
* Hypoxanthine => IMP. IMP + Diphosphate <=> Hypoxanthine + 5-Phospho-alpha-D-ribose 1-diphosphate (R01132, EC 2.4.2.8). Catalysed by hypoxanthine phosphoribosyltransferase: 127800044.
* dAMP <=> dADP. ATP + dAMP <=> ADP + dADP (R01547, EC 2.7.4.3). Catalysed by adenylate kinase: 127788608, 127799929; adenylate kinase: 127796355.
* dAMP <=> Deoxyadenosine. dAMP + H2O <=> Deoxyadenosine + Orthophosphate (R02088, EC 3.1.3.5, 3.1.3.89). Catalysed by 5'/3'-nucleotidase: 127799451; 5'-deoxynucleotidase: 127805742.
* Adenine => 8-Hydroxyadenine. Adenine + NAD+ + H2O <=> 8-Hydroxyadenine + NADH + H+ (R12987, EC 1.17.1.4). Catalysed by xanthine dehydrogenase/oxidase: 127795850.
* 8-Hydroxyadenine => 2,8-Dihydroxyadenine. 8-Hydroxyadenine + NAD+ + H2O <=> 2,8-Dihydroxyadenine + NADH + H+ (R12988, EC 1.17.1.4). Catalysed by xanthine dehydrogenase/oxidase: 127795850.
* 8-Hydroxyadenine => 2,8-Dihydroxyadenine. 8-Hydroxyadenine + H2O + Oxygen <=> 2,8-Dihydroxyadenine + Hydrogen peroxide (R12990, EC 1.17.3.2). Catalysed by xanthine dehydrogenase/oxidase: 127795850.
* Adenine => 8-Hydroxyadenine. Adenine + H2O + Oxygen <=> 8-Hydroxyadenine + Hydrogen peroxide (R12989, EC 1.17.3.2). Catalysed by xanthine dehydrogenase/oxidase: 127795850.
* Adenosine <=> AMP. ATP + Adenosine <=> ADP + AMP (R00185, EC 2.7.1.20). Catalysed by adenosine kinase: 127789897.
* Xanthine => Xanthosine 5'-phosphate. Xanthosine 5'-phosphate + Diphosphate <=> Xanthine + 5-Phospho-alpha-D-ribose 1-diphosphate (R02142, EC 2.4.2.8). Catalysed by hypoxanthine phosphoribosyltransferase: 127800044.
* Xanthosine 5'-phosphate => Xanthosine. Xanthosine 5'-phosphate + H2O <=> Xanthosine + Orthophosphate (R02719, EC 3.1.3.5). Catalysed by 5'/3'-nucleotidase: 127799451.
* Allantoate => (S)-Ureidoglycine. Allantoate + H2O <=> (S)-Ureidoglycine + Ammonia + CO2 (R02423, EC 3.5.3.9). Catalysed by allantoate deiminase: 127807494.
* (S)-Ureidoglycine => (S)-Ureidoglycolate. (S)-Ureidoglycine + H2O <=> (S)-Ureidoglycolate + Ammonia (R05554, EC 3.5.3.26). Catalysed by (S)-ureidoglycine aminohydrolase: 127812942.
* (S)-Ureidoglycolate <=> Ammonia + CO2 + Glyoxylate. (S)-Ureidoglycolate + H2O <=> Glyoxylate + 2 Ammonia + CO2 (R00469, EC 3.5.1.116). Catalysed by ureidoglycolate amidohydrolase: 127799152.
* Urea => HCO3- + Ammonia. Urea + 2 H2O <=> HCO3- + 2 Ammonia (R13420, EC 3.5.1.5). Catalysed by urease: 127809572.
* ADP => AMP. ADP + H2O <=> AMP + Orthophosphate (R00122, EC 3.6.1.5). Catalysed by apyrase: 127789181.
* ADP => dADP. dADP + Thioredoxin disulfide + H2O <=> Thioredoxin + ADP (R02017, EC 1.17.4.1). Catalysed by ribonucleoside-diphosphate reductase subunit M1: 127803541, 127803542, 127803543, 127803544; ribonucleoside-diphosphate reductase subunit M2: 127796015, 127800781.
* P1,P4-Bis(5'-adenosyl)tetraphosphate => ATP. P1,P4-Bis(5'-adenosyl)tetraphosphate + H2O <=> ATP + AMP (R00184, EC 3.6.1.17). Catalysed by bis(5'-nucleosidyl)-tetraphosphatase: 127798120.
* ATP => ADP. ATP + H2O <=> ADP + Orthophosphate (R00086, EC 3.6.1.15, 3.6.1.5). Catalysed by nucleoside-triphosphatase: 127799879; apyrase: 127789181.
* Guanine => GMP. GMP + Diphosphate <=> Guanine + 5-Phospho-alpha-D-ribose 1-diphosphate (R01229, EC 2.4.2.8). Catalysed by hypoxanthine phosphoribosyltransferase: 127800044.
* GDP => GMP. GDP + H2O <=> GMP + Orthophosphate (R00328, EC 3.6.1.5). Catalysed by apyrase: 127789181.
* GDP => dGDP. dGDP + Thioredoxin disulfide + H2O <=> GDP + Thioredoxin (R02019, EC 1.17.4.1). Catalysed by ribonucleoside-diphosphate reductase subunit M1: 127803541, 127803542, 127803543, 127803544; ribonucleoside-diphosphate reductase subunit M2: 127796015, 127800781.
* dGTP => dGMP. dGTP + H2O <=> dGMP + Diphosphate (R01855, EC 3.6.1.-). Catalysed by XTP/dITP diphosphohydrolase: 127799248.
* dGMP <=> Deoxyguanosine. dGMP + H2O <=> Deoxyguanosine + Orthophosphate (R01968, EC 3.1.3.5, 3.1.3.89). Catalysed by 5'/3'-nucleotidase: 127799451; 5'-deoxynucleotidase: 127805742.
* N6-Succino-2-amino-2'-deoxyadenylate => dZMP. N6-Succino-2-amino-2'-deoxyadenylate <=> dZMP + Fumarate (R12851, EC 4.3.2.2). Catalysed by adenylosuccinate lyase: 127791748.
* GTP => GDP. GTP + H2O <=> GDP + Orthophosphate (R00335, EC 3.6.1.5). Catalysed by apyrase: 127789181.
* GTP => Guanosine 3'-diphosphate 5'-triphosphate. ATP + GTP <=> AMP + Guanosine 3'-diphosphate 5'-triphosphate (R00429, EC 2.7.6.5). Catalysed by GTP pyrophosphokinase: 127806048.
* Guanosine 3'-diphosphate 5'-triphosphate <=> Guanosine 3',5'-bis(diphosphate). Guanosine 3'-diphosphate 5'-triphosphate + H2O <=> Guanosine 3',5'-bis(diphosphate) + Orthophosphate (R03409, EC 3.6.1.11). Catalysed by exopolyphosphatase: 127804707.
* GTP => 3',5'-Cyclic GMP. GTP <=> 3',5'-Cyclic GMP + Diphosphate (R00434, EC 4.6.1.2). Catalysed by phytosulfokine receptor 1: 127810019; leucine-rich repeat receptor-like protein kinase PEPR: 127794367.
* GTP => P1,P4-Bis(5'-guanosyl) tetraphosphate. P1,P4-Bis(5'-guanosyl) tetraphosphate + H2O <=> GTP + GMP (R01232, EC 3.6.1.17). Catalysed by bis(5'-nucleosidyl)-tetraphosphatase: 127798120.
* P1,P3-Bis(5'-adenosyl) triphosphate => ADP. P1,P3-Bis(5'-adenosyl) triphosphate + H2O <=> ADP + AMP (R00187, EC 3.6.1.29). Catalysed by bis(5'-adenosyl)-triphosphatase: 127806830.
* ITP => IDP. ITP + H2O <=> IDP + Orthophosphate (R00719, EC 3.6.1.5). Catalysed by apyrase: 127789181.
* ITP => IMP. ITP + H2O <=> IMP + Diphosphate (R00720, EC 3.6.1.66). Catalysed by XTP/dITP diphosphohydrolase: 127799248.
* IDP => IMP. IDP + H2O <=> IMP + Orthophosphate (R00961, EC 3.6.1.5). Catalysed by apyrase: 127789181.
* ADP-ribose => D-Ribose 5-phosphate. ADP-ribose + H2O <=> AMP + D-Ribose 5-phosphate (R01054, EC 3.6.1.13, 3.6.1.53). Catalysed by manganese-dependent ADP-ribose/CDP-alcohol diphosphatase: 127790541; ADP-ribose/FAD diphosphatase: 127788665; ADP-ribose/NAD+ diphosphatase: 127791942.
* ADP-ribose => alpha-D-Ribose 1-phosphate. ADP-ribose + H2O <=> alpha-D-Ribose 1-phosphate + AMP (R01885, EC 3.6.1.21). Catalysed by ADP-sugar diphosphatase: 127812954.
* P1,P4-Bis(5'-xanthosyl) tetraphosphate => XTP. P1,P4-Bis(5'-xanthosyl) tetraphosphate + H2O <=> XTP + Xanthosine 5'-phosphate (R02805, EC 3.6.1.17). Catalysed by bis(5'-nucleosidyl)-tetraphosphatase: 127798120.
* XTP => Xanthosine 5'-phosphate. XTP + H2O <=> Xanthosine 5'-phosphate + Diphosphate (R02720, EC 3.6.1.66). Catalysed by XTP/dITP diphosphohydrolase: 127799248.
* dITP => 2'-Deoxyinosine 5'-phosphate. dITP + H2O <=> 2'-Deoxyinosine 5'-phosphate + Diphosphate (R03531, EC 3.6.1.66). Catalysed by XTP/dITP diphosphohydrolase: 127799248.
* 3'-AMP => Adenosine. 3'-AMP + H2O <=> Adenosine + Orthophosphate (R01562, EC 3.1.3.6). Catalysed by 5'/3'-nucleotidase: 127799451.
* Guanosine 3'-phosphate => Guanosine. Guanosine 3'-phosphate + H2O <=> Guanosine + Orthophosphate (R02148, EC 3.1.3.6). Catalysed by 5'/3'-nucleotidase: 127799451.
* Sulfate => Adenylyl sulfate. ATP + Sulfate <=> Diphosphate + Adenylyl sulfate (R00529, EC 2.7.7.4). Catalysed by 3'-phosphoadenosine 5'-phosphosulfate synthase: 127811696.
* Adenylyl sulfate => 3'-Phosphoadenylyl sulfate. ATP + Adenylyl sulfate <=> ADP + 3'-Phosphoadenylyl sulfate (R00509, EC 2.7.1.25). Catalysed by adenylylsulfate kinase: 127810082; 3'-phosphoadenosine 5'-phosphosulfate synthase: 127811696.

Modules complete in this genome
* De novo purine biosynthesis, PRPP + glutamine => IMP (M00048)
* Adenine ribonucleotide biosynthesis, IMP => ADP,ATP (M00049)
